Pathway: Steroid degradation - Psychrobacillus psychrodurans
KEGG pathway ppsn00984
Organism: Psychrobacillus psychrodurans (Prokaryotes > Bacteria > Bacilli > Psychrobacillus)
Genes are placed on KEGG's reference pathway by orthology. The organism may not use every step.
Class: Metabolism > Xenobiotics biodegradation and metabolism

[Reactions]
- 3-[(3aS,4S,5R,7aS)-5-Hydroxy-7a-methyl-1-oxooctahydro-1H-inden-4-yl]-3-oxopropanoyl-CoA => Acetyl-CoA + (3aS,4S,5R,7aS)-5-Hydroxy-7a-methyl-1-oxooctahydro-1H-indene-4-carboxyl-CoA. 3-[(3aS,4S,5R,7aS)-5-Hydroxy-7a-methyl-1-oxooctahydro-1H-inden-4-yl]-3-oxopropanoyl-CoA + CoA <=> (3aS,4S,5R,7aS)-5-Hydroxy-7a-methyl-1-oxooctahydro-1H-indene-4-carboxyl-CoA + Acetyl-CoA (R13479, EC 2.3.1.16). Catalysed by acetyl-CoA acyltransferase: ACQCPR_02810, ACQCPR_13625.
- 9-Carboxy-6-methyl-3,7-dioxononanoyl-CoA => Acetyl-CoA + 7-Carboxy-4-methyl-5-oxoheptanoyl-CoA. 9-Carboxy-6-methyl-3,7-dioxononanoyl-CoA + CoA <=> 7-Carboxy-4-methyl-5-oxoheptanoyl-CoA + Acetyl-CoA (R13483, EC 2.3.1.16). Catalysed by acetyl-CoA acyltransferase: ACQCPR_02810, ACQCPR_13625.
- 3,24-Dioxocholest-4-en-26-oyl-CoA => Propanoyl-CoA + 3-Oxochol-4-en-24-oyl-CoA. 3,24-Dioxocholest-4-en-26-oyl-CoA + CoA <=> 3-Oxochol-4-en-24-oyl-CoA + Propanoyl-CoA (R13467, EC 2.3.1.16). Catalysed by acetyl-CoA acyltransferase: ACQCPR_02810, ACQCPR_13625.
- 3,22-Dioxochol-4-en-24-oyl-CoA => Acetyl-CoA + 3-Oxopregnene-20-carboxyl-CoA. 3,22-Dioxochol-4-en-24-oyl-CoA + CoA <=> 3-Oxopregnene-20-carboxyl-CoA + Acetyl-CoA (R13471, EC 2.3.1.16). Catalysed by acetyl-CoA acyltransferase: ACQCPR_02810, ACQCPR_13625.
